Organism: Elaeis guineensis
Source: MapMan bin assignment (PLAZA 5.0)

Genes assigned to this bin (1):
- p5.00_sc00017_p0091

MapMan bin: Chromatin organisation > nucleosome remodeling > SWR1 chromatin remodeling complex > SWR1/NuA4-complexes shared module > component ARP4
Identifier: 12.4.4.7.1
Parent bin: Chromatin organisation > nucleosome remodeling > SWR1 chromatin remodeling complex > SWR1/NuA4-complexes shared module
